Gut microbiome atlas model msp_0976: Ubiquinone and other terpenoid-quinone biosynthesis
Organism: unclassified Clostridiales 5 (metagenomic species pangenome msp_0976)
4 reactions.
The model file names no subsystems; reactions are grouped by the subsystem or pathway that their identifiers have in BiGG, VMH, KEGG or MetaCyc, so a group may be only a fragment of its pathway.

reaction | equation | compartment | EC | gene rule | PMID
L-Tyrosine:2-oxoglutarate aminotransferase | 2-Oxoglutarate + L-Tyrosine <-> L-Glutamate + p-hydroxyphenylpyruvate | cytosol | 2.6.1.1, 2.6.1.1, 2.6.1.9, 2.6.1.5, 2.6.1.57, 2.6.1.9 | - | -
rxn03397 | S-Adenosyl-L-methionine + 2-Octaprenyl-6-methoxy-1,4-benzoquinone -> S-Adenosyl-homocysteine + H+ + 2-Octaprenyl-3-methyl-6-methoxy-1,4-benzoquinone | cytosol | 2.1.1.- | - | -
rxn04674 | S-Adenosyl-L-methionine + Demethylphylloquinone -> S-Adenosyl-homocysteine + H+ + Vitamin K1 | cytosol | 2.1.1.- | - | -
s-adenosylmethione:2-demethylmenaquinol methyltransferase | S-Adenosyl-L-methionine + H+ + 2dmmq7 -> S-Adenosyl-homocysteine + mql7 | cytosol | 2.1.1.- | - | -